MapMan bin: Vesicle trafficking > Golgi-ER retrograde trafficking > protein cargo receptor activities > membrane protein cargo receptor (RER1)
Species: Tripterygium wilfordii
Database: MapMan bin assignment (PLAZA 5.0)
Identifier: 22.2.2.5
Parent bin: Vesicle trafficking > Golgi-ER retrograde trafficking > protein cargo receptor activities

Genes assigned to this bin (7):
TWI09G0864, TWI79G1674, TWI31G0482, TWI73G0685, TWI53G1365, TWI09G0233, TWI73G0066
